A KEGG organism pathway
Organism: Sulfurimonas marina (Prokaryotes > Bacteria > Campylobacterota > Sulfurimonas)
Derived from the reference map by orthology, which does not show that the pathway is active here.

Reaction sequence 1 (genes listed for only part of it)
1. Acetyl-CoA => Pyruvate. 2 Reduced ferredoxin + Acetyl-CoA + CO2 + 2 H+ <=> 2 Oxidized ferredoxin + Pyruvate + CoA (R01196, EC 1.2.7.1, 1.2.7.11). Catalysed by pyruvate ferredoxin oxidoreductase alpha subunit: FJR03_10310; pyruvate ferredoxin oxidoreductase beta subunit: FJR03_10305; pyruvate ferredoxin oxidoreductase delta subunit: FJR03_10315; pyruvate ferredoxin oxidoreductase gamma subunit: FJR03_10320; 2-oxoglutarate/2-oxoacid ferredoxin oxidoreductase subunit alpha: FJR03_05925; 2-oxoglutarate/2-oxoacid ferredoxin oxidoreductase subunit beta: FJR03_05920; pyruvate-ferredoxin/flavodoxin oxidoreductase: nifJ (FJR03_05530). Alternatively: Pyruvate + CoA + Oxidized flavodoxin <=> Acetyl-CoA + CO2 + Reduced flavodoxin (R10866, EC 1.2.8.1). Catalysed by pyruvate-ferredoxin/flavodoxin oxidoreductase: nifJ; pyruvate synthase (flavodoxin) subunit A: FJR03_10310; pyruvate synthase (flavodoxin) subunit B: FJR03_10305; pyruvate synthase (flavodoxin) subunit C: FJR03_10320; pyruvate synthase (flavodoxin) subunit D: FJR03_10315.
2. Pyruvate => Phosphoenolpyruvate. ATP + Pyruvate + H2O <=> AMP + Phosphoenolpyruvate + Orthophosphate (R00199, EC 2.7.9.2). Catalysed by pyruvate, water dikinase: ppsA (FJR03_05430).
3. Phosphoenolpyruvate => Oxaloacetate. Reaction R00345. No gene is listed for this step.
  Alternative to steps 2-3: Pyruvate => Oxaloacetate. ATP + Pyruvate + HCO3- <=> ADP + Orthophosphate + Oxaloacetate (R00344, EC 6.4.1.1). Catalysed by pyruvate carboxylase subunit A: FJR03_01970; pyruvate carboxylase subunit B: FJR03_07290.
4. Oxaloacetate => (S)-Malate. (S)-Malate + NAD+ <=> Oxaloacetate + NADH + H+ (R00342, EC 1.1.1.37). Catalysed by malate dehydrogenase: mdh (FJR03_05950).
5. (S)-Malate <=> Fumarate. (S)-Malate <=> Fumarate + H2O (R01082, EC 4.2.1.2). Catalysed by fumarate hydratase, class II: fumC (FJR03_05945).
6. Fumarate <=> Succinate. Quinone + Succinate <=> Hydroquinone + Fumarate (R02164, EC 1.3.5.1). Catalysed by succinate dehydrogenase flavoprotein subunit: sdhA (FJR03_05370); succinate dehydrogenase iron-sulfur subunit: sdhB (FJR03_05365); succinate dehydrogenase cytochrome b subunit: FJR03_05360. Alternatively: Succinate + NAD+ <=> Fumarate + NADH + H+ (R00402, EC 1.3.1.6). Catalysed by NADH-dependent fumarate reductase subunit A: FJR03_00200.
7. Succinate => Succinyl-CoA. ATP + Succinate + CoA <=> ADP + Orthophosphate + Succinyl-CoA (R00405, EC 6.2.1.5). Catalysed by succinyl-CoA synthetase alpha subunit: sucD (FJR03_05935); succinyl-CoA synthetase beta subunit: sucC (FJR03_05940).
8. Succinyl-CoA => 2-Oxoglutarate. 2 Reduced ferredoxin + Succinyl-CoA + CO2 + 2 H+ <=> 2 Oxidized ferredoxin + 2-Oxoglutarate + CoA (R01197, EC 1.2.7.11, 1.2.7.3). Catalysed by 2-oxoglutarate/2-oxoacid ferredoxin oxidoreductase subunit alpha: FJR03_05925; 2-oxoglutarate/2-oxoacid ferredoxin oxidoreductase subunit beta: FJR03_05920; 2-oxoglutarate ferredoxin oxidoreductase subunit delta: FJR03_05930; 2-oxoglutarate ferredoxin oxidoreductase subunit gamma: oorC (FJR03_05915).
9. 2-Oxoglutarate => Isocitrate. Isocitrate + NADP+ <=> 2-Oxoglutarate + CO2 + NADPH + H+ (R00267, EC 1.1.1.42). Catalysed by isocitrate dehydrogenase: FJR03_05955.
10. Isocitrate => cis-Aconitate. Isocitrate <=> cis-Aconitate + H2O (R01900, EC 4.2.1.3). Catalysed by aconitate hydratase 2 / 2-methylisocitrate dehydratase: acnB (FJR03_05985).
11. cis-Aconitate => Citrate. Citrate <=> cis-Aconitate + H2O (R01325, EC 4.2.1.3). Catalysed by aconitate hydratase 2 / 2-methylisocitrate dehydratase: acnB.
12. Citrate => (3S)-Citryl-CoA. Reaction R01322. No gene is listed for this step.
13. (3S)-Citryl-CoA => Oxaloacetate + Acetyl-CoA. Reaction R00354. No gene is listed for this step.
  Alternative to steps 12-13: Citrate => Acetyl-CoA. ATP + Citrate + CoA <=> ADP + Orthophosphate + Acetyl-CoA + Oxaloacetate (R00352, EC 2.3.3.8). Catalysed by ATP-citrate lyase alpha-subunit: FJR03_03180; ATP-citrate lyase beta-subunit: FJR03_03175.

Reaction sequence 2
1. Acetyl-CoA <=> Acetyl phosphate. Acetyl-CoA + Orthophosphate <=> CoA + Acetyl phosphate (R00230, EC 2.3.1.8). Catalysed by phosphate acetyltransferase: FJR03_08260.
2. Acetyl phosphate <=> Acetate. ATP + Acetate <=> ADP + Acetyl phosphate (R00315, EC 2.7.2.1). Catalysed by acetate kinase: FJR03_08255.

Further reactions
  Acetyl-CoA => Malonyl-CoA. ATP + Acetyl-CoA + HCO3- <=> ADP + Orthophosphate + Malonyl-CoA (R00742, EC 6.4.1.2). Catalysed by acetyl-CoA carboxylase carboxyl transferase subunit alpha: accA (FJR03_08625); acetyl-CoA carboxylase carboxyl transferase subunit beta: FJR03_06575.
  CO2 => Formate. Formate + NADP+ <=> CO2 + NADPH + H+ (R00134, EC 1.17.1.10). Catalysed by formate dehydrogenase (NADP+) beta subunit: FJR03_09560.
  10-Formyltetrahydrofolate => 5,10-Methenyltetrahydrofolate. 5,10-Methenyltetrahydrofolate + H2O <=> 10-Formyltetrahydrofolate + H+ (R01655, EC 3.5.4.9). Catalysed by methylenetetrahydrofolate dehydrogenase (NADP+) / methenyltetrahydrofolate cyclohydrolase: folD (FJR03_05510).
  5,10-Methenyltetrahydrofolate => 5,10-Methylenetetrahydrofolate. 5,10-Methylenetetrahydrofolate + NADP+ <=> 5,10-Methenyltetrahydrofolate + NADPH (R01220, EC 1.5.1.5). Catalysed by methylenetetrahydrofolate dehydrogenase (NADP+) / methenyltetrahydrofolate cyclohydrolase: folD.
  Acetate => Acetyl-CoA. ATP + Acetate + CoA <=> AMP + Diphosphate + Acetyl-CoA (R00235, EC 6.2.1.1). Catalysed by acetyl-CoA synthetase: acs (FJR03_03735), acsA (FJR03_06075).

Compounds on the reference map, across all species
CO2; Pyruvate; Acetyl-CoA; 2-Oxoglutarate; Acetate; Oxaloacetate; Succinate; Glyoxylate; Formate; Phosphoenolpyruvate; Malonyl-CoA; Succinyl-CoA; Propanoyl-CoA; Tetrahydrofolate; Fumarate; 5,10-Methylenetetrahydrofolate; (S)-Malate; Citrate; 3-Oxopropanoate; Acetyl phosphate; Succinate semialdehyde; 10-Formyltetrahydrofolate; CO; HCO3-; Isocitrate; Acetoacetyl-CoA; cis-Aconitate; 5-Methyltetrahydrofolate; 5,10-Methenyltetrahydrofolate; (3S)-Citryl-CoA; (S)-Methylmalonyl-CoA; Crotonoyl-CoA; Propenoyl-CoA; 4-Hydroxybutanoic acid; (3S)-Citramalyl-CoA; 3-Hydroxypropanoate; (S)-3-Hydroxybutanoyl-CoA; (R)-Methylmalonyl-CoA; L-Malyl-CoA; 3-Hydroxypropionyl-CoA; L-erythro-3-Methylmalyl-CoA; 2-Methylfumaryl-CoA; 4-Hydroxybutyryl-CoA; 3-Methylfumaryl-CoA

The pathway described above: Carbon fixation pathways in prokaryotes - Sulfurimonas marina
KEGG pathway smax00720
Class: Metabolism > Energy metabolism

Carbon fixation is an important pathway for autotrophs living in various environments. Plants and cyanobacteria fix CO2 as organic compounds using solar energy mainly by the reductive pentose phosphate cycle (also called Calvin cycle, Calvin-Benson cycle, or Calvin-Benson-Bassham cycle). There are, at least, five additional carbon fixation pathways known to exist in autotrophic bacteria and archaea, which differ in reducing compounds, energy source, and oxygen sensitivity of enzymes. (i) The reductive citric acid cycle (Arnon-Buchanan cycle) is found in microaerophiles and anaerobes, such as green sulfur bacteria. In one complete turn of this cycle, four molecules of CO2 are fixed by the enzymes that are sensitive to oxygen, resulting in the production of one molecule of oxaloacetate, which is itself an intermediate of the cycle. (ii) The reductive acetyl-CoA pathway (Wood-Ljungdahl pathway) is found in strictly anaerobic bacteria and archaea (Proteobacteria, Planctomycetes, Spirochaetes, and Euryarchaeota), some of which are methane-forming. A bifunctional enzyme, carbon monoxide dehydrogenase/acetyl-CoA synthase, catalyzes the reactions from CO2 to CO and from CO2 to a methyl group, and then to generate acetyl-CoA. (iii) The 3-hydroxypropionate bicycle is found in some green non-sulphur bacteria of the family Chloroflexaceae. In one complete turn of this bicycle, three molecules of bicarbonate are converted into one molecule of pyruvate. In addition, this bicycle provides the secondary benefit of useful intermediates for biosynthesis: acetyl-CoA, glyoxylate, and succinyl-CoA. (iv) The hydroxypropionate-hydroxybutyrate cycle is found in aerobic Crenarchaeota, Acidianus, Metallosphaera, and Sulfolobales. Some of the intermediates and the carboxylation reactions are the same as in the 3-hydroxypropionate bicycle. One complete turn of this cycle generates two molecules of acetyl-CoA, one of which is reutilized in the the cycle and the other is removed for cell material biosynthesis. (v) The dicarboxylate-hydroxybutyrate cycle was named after its intermediates: succinate (a kind of dicarboxylate) and hydroxybutyrate. This cycle has been found only in Ignicoccus hospitals, a strictly anaerobic hyperthermophilic archaea. Recent genome study suggests that this cycle may exist in Desulfurococcales (to which Ignicoccus belongs) and Thermoproteales (a taxon close to the origin of archaea). The first half of the cycle, from acetyl-CoA to succinate-CoA, corresponds to the reductive citric acid cycle and the latter half of the cycle, from succinate-CoA to two molecules of acetyl-CoA, corresponds to the hydroxypropionate-hydroxybutyrate cycle.

Modules complete in this genome
  Reductive citrate cycle (Arnon-Buchanan cycle) (M00173)
  Phosphate acetyltransferase-acetate kinase pathway, acetyl-CoA => acetate (M00579)

Related pathways
  Carbon fixation by Calvin cycle
